Clusters of the STRING functional association network
Organism: Lupinus angustifolius
Each line gives the genes, then the name.

TanjilG_07581, TanjilG_07692, TanjilG_25915, TanjilG_09967, TanjilG_22228, TanjilG_13611, TanjilG_00590, TanjilG_25836, TanjilG_29971, TanjilG_06804, TanjilG_13056, TanjilG_28461, TanjilG_20452, TanjilG_32442, TanjilG_29284, TanjilG_17730, TanjilG_24978, TanjilG_16386, TanjilG_31908, TanjilG_08256, TanjilG_09043, TanjilG_27100, TanjilG_12604, TanjilG_12603, TanjilG_17437, TanjilG_29871, TanjilG_19719, TanjilG_05219, TanjilG_27936, TanjilG_26866, TanjilG_27858, TanjilG_04652, TanjilG_08013, TanjilG_31718, TanjilG_31799, TanjilG_09349, TanjilG_13187, TanjilG_13434 -> Sulfur metabolism, and NADPH-hemoprotein reductase activity
TanjilG_07581, TanjilG_25915, TanjilG_09967, TanjilG_22228, TanjilG_13611, TanjilG_00590, TanjilG_25836, TanjilG_29971, TanjilG_06804, TanjilG_20452, TanjilG_32442, TanjilG_29284, TanjilG_17730, TanjilG_24978, TanjilG_16386, TanjilG_31908, TanjilG_08256, TanjilG_09043, TanjilG_27100, TanjilG_12604, TanjilG_17437, TanjilG_29871, TanjilG_19719, TanjilG_05219, TanjilG_27936, TanjilG_26866, TanjilG_04652, TanjilG_08013, TanjilG_31718, TanjilG_31799, TanjilG_09349, TanjilG_13187 -> Sulfur metabolism, and Flavoprotein pyridine nucleotide cytochrome reductase
TanjilG_07581, TanjilG_25915, TanjilG_09967, TanjilG_22228, TanjilG_13611, TanjilG_00590, TanjilG_25836, TanjilG_29971, TanjilG_06804, TanjilG_20452, TanjilG_32442, TanjilG_16386, TanjilG_31908, TanjilG_08256, TanjilG_09043, TanjilG_27100, TanjilG_17437, TanjilG_29871, TanjilG_19719, TanjilG_05219, TanjilG_27936, TanjilG_04652, TanjilG_08013, TanjilG_31799, TanjilG_09349, TanjilG_13187 -> Sulfur metabolism, and MoaB/Mog domain
TanjilG_07581, TanjilG_25915, TanjilG_22228, TanjilG_13611, TanjilG_00590, TanjilG_25836, TanjilG_06804, TanjilG_32442, TanjilG_16386, TanjilG_31908, TanjilG_08256, TanjilG_17437, TanjilG_29871, TanjilG_05219, TanjilG_04652, TanjilG_08013, TanjilG_09349, TanjilG_13187 -> Sulfur metabolism
TanjilG_27885, TanjilG_06223, TanjilG_27623, TanjilG_00275, TanjilG_05618 -> Mixed, incl. eIF3B, RNA recognition motif, and Eukaryotic translation initiation factor 3 subunit A
TanjilG_07581, TanjilG_25915, TanjilG_22228, TanjilG_00590, TanjilG_06804, TanjilG_32442, TanjilG_08256, TanjilG_04652 -> Adenylylsulfate kinase activity, and Sulfate reduction
TanjilG_13611, TanjilG_16386, TanjilG_31908, TanjilG_17437, TanjilG_05219, TanjilG_09349, TanjilG_13187 -> Mixed, incl. Sulfide oxidation, and Sulfite oxidase activity
TanjilG_09967, TanjilG_29971, TanjilG_20452, TanjilG_27100, TanjilG_19719, TanjilG_27936, TanjilG_31799 -> Mixed, incl. MoaB/Mog domain, and Ferredoxin--NADP reductase, plant and Cyanobacteria type
TanjilG_25015, TanjilG_28691, TanjilG_14802, TanjilG_20572, TanjilG_30521, TanjilG_15269, TanjilG_11643, TanjilG_22972, TanjilG_18290, TanjilG_22889 -> Cysteine biosynthetic process from serine
TanjilG_28691, TanjilG_14802, TanjilG_20572, TanjilG_30521, TanjilG_22889 -> Serine O-acetyltransferase, and L-serine ammonia-lyase activity
TanjilG_06609, TanjilG_13130, TanjilG_18691, TanjilG_23740, TanjilG_14206, TanjilG_24322, TanjilG_15208, TanjilG_14827, TanjilG_29139, TanjilG_29405, TanjilG_11433, TanjilG_30753, TanjilG_11162, TanjilG_20548, TanjilG_10738, TanjilG_31352, TanjilG_21016, TanjilG_26747, TanjilG_32662, TanjilG_06782, TanjilG_15260, TanjilG_07416, TanjilG_05642, TanjilG_05455, TanjilG_25463, TanjilG_21591, TanjilG_07459, TanjilG_07079, TanjilG_07114, TanjilG_26070, TanjilG_05768, TanjilG_00738, TanjilG_00849, TanjilG_19724, TanjilG_20033, TanjilG_03015, TanjilG_03256, TanjilG_28094, TanjilG_27900, TanjilG_28107, TanjilG_27739, TanjilG_27794, TanjilG_27793, TanjilG_08141, TanjilG_32892, TanjilG_06869, TanjilG_32864, TanjilG_17804, TanjilG_31336, TanjilG_13437, TanjilG_13530, TanjilG_06386, TanjilG_13499, TanjilG_08903, TanjilG_25334, TanjilG_18411 -> Fatty acid beta-oxidation, and Branched-chain amino acid catabolic process
TanjilG_06609, TanjilG_13130, TanjilG_18691, TanjilG_23740, TanjilG_14206, TanjilG_24322, TanjilG_15208, TanjilG_14827, TanjilG_29139, TanjilG_29405, TanjilG_11433, TanjilG_30753, TanjilG_11162, TanjilG_20548, TanjilG_10738, TanjilG_31352, TanjilG_21016, TanjilG_26747, TanjilG_32662, TanjilG_06782, TanjilG_15260, TanjilG_07416, TanjilG_05642, TanjilG_05455, TanjilG_25463, TanjilG_21591, TanjilG_07459, TanjilG_07114, TanjilG_26070, TanjilG_05768, TanjilG_00738, TanjilG_00849, TanjilG_20033, TanjilG_03015, TanjilG_03256, TanjilG_28094, TanjilG_28107, TanjilG_27794, TanjilG_27793, TanjilG_08141, TanjilG_32892, TanjilG_06869, TanjilG_32864, TanjilG_17804, TanjilG_31336, TanjilG_13437, TanjilG_13530, TanjilG_13499, TanjilG_08903, TanjilG_25334, TanjilG_18411 -> Fatty acid beta-oxidation, and Branched-chain amino acid catabolic process
TanjilG_06609, TanjilG_13130, TanjilG_18691, TanjilG_23740, TanjilG_14206, TanjilG_24322, TanjilG_15208, TanjilG_29139, TanjilG_29405, TanjilG_11433, TanjilG_30753, TanjilG_11162, TanjilG_20548, TanjilG_10738, TanjilG_31352, TanjilG_21016, TanjilG_26747, TanjilG_32662, TanjilG_06782, TanjilG_15260, TanjilG_07416, TanjilG_05642, TanjilG_05455, TanjilG_21591, TanjilG_26070, TanjilG_05768, TanjilG_00738, TanjilG_00849, TanjilG_20033, TanjilG_03015, TanjilG_03256, TanjilG_28094, TanjilG_28107, TanjilG_27794, TanjilG_27793, TanjilG_08141, TanjilG_32892, TanjilG_06869, TanjilG_32864, TanjilG_31336, TanjilG_08903, TanjilG_25334, TanjilG_18411 -> Fatty acid beta-oxidation, and Leucine catabolic process
TanjilG_06609, TanjilG_23740, TanjilG_14206, TanjilG_29405, TanjilG_11433, TanjilG_30753, TanjilG_20548, TanjilG_10738, TanjilG_31352, TanjilG_21016, TanjilG_26747, TanjilG_32662, TanjilG_06782, TanjilG_15260, TanjilG_07416, TanjilG_05642, TanjilG_05455, TanjilG_21591, TanjilG_26070, TanjilG_05768, TanjilG_00738, TanjilG_00849, TanjilG_20033, TanjilG_03015, TanjilG_28094, TanjilG_28107, TanjilG_27794, TanjilG_27793, TanjilG_08141, TanjilG_32892, TanjilG_06869, TanjilG_32864, TanjilG_31336, TanjilG_08903, TanjilG_25334, TanjilG_18411 -> Fatty acid beta-oxidation, and Synthesis and degradation of ketone bodies
TanjilG_06609, TanjilG_23740, TanjilG_14206, TanjilG_29405, TanjilG_11433, TanjilG_30753, TanjilG_20548, TanjilG_10738, TanjilG_21016, TanjilG_26747, TanjilG_32662, TanjilG_06782, TanjilG_15260, TanjilG_05642, TanjilG_05455, TanjilG_21591, TanjilG_05768, TanjilG_00738, TanjilG_00849, TanjilG_20033, TanjilG_03015, TanjilG_28094, TanjilG_28107, TanjilG_27793, TanjilG_32892, TanjilG_06869, TanjilG_32864, TanjilG_31336, TanjilG_08903 -> Fatty acid beta-oxidation, and Synthesis and degradation of ketone bodies
TanjilG_06609, TanjilG_29405, TanjilG_11433, TanjilG_30753, TanjilG_10738, TanjilG_32662, TanjilG_15260, TanjilG_05455, TanjilG_05768, TanjilG_20033, TanjilG_03015, TanjilG_28107, TanjilG_27793, TanjilG_06869, TanjilG_32864, TanjilG_31336, TanjilG_08903 -> Acyl-CoA dehydrogenase, middle domain, and Acetate-CoA ligase
TanjilG_29405, TanjilG_15260, TanjilG_05455, TanjilG_05768, TanjilG_20033, TanjilG_03015, TanjilG_28107, TanjilG_27793, TanjilG_32864, TanjilG_31336, TanjilG_08903 -> acyl-CoA oxidase activity, and Acetate-CoA ligase
TanjilG_15260, TanjilG_05455, TanjilG_03015, TanjilG_27793, TanjilG_32864, TanjilG_31336 -> Acyl-CoA oxidase, and Acetate-CoA ligase
TanjilG_26978, TanjilG_16194, TanjilG_27624, TanjilG_11944, TanjilG_29193, TanjilG_31239, TanjilG_07313, TanjilG_26588, TanjilG_09866, TanjilG_09657, TanjilG_10420, TanjilG_26787, TanjilG_32935 -> Translation preinitiation complex
TanjilG_29405, TanjilG_05768, TanjilG_20033, TanjilG_28107, TanjilG_08903 -> Acyl-CoA dehydrogenase, C-terminal domain, and palmitoyl-CoA oxidase activity
TanjilG_06609, TanjilG_11433, TanjilG_30753, TanjilG_10738, TanjilG_32662, TanjilG_06869 -> Fatty acid beta-oxidation using acyl-CoA dehydrogenase, and Phenylacetate catabolic process
TanjilG_23740, TanjilG_14206, TanjilG_20548, TanjilG_21016, TanjilG_26747, TanjilG_06782, TanjilG_05642, TanjilG_21591, TanjilG_00738, TanjilG_00849, TanjilG_28094, TanjilG_32892 -> Synthesis and degradation of ketone bodies, and long-chain-enoyl-CoA hydratase activity
TanjilG_23740, TanjilG_20548, TanjilG_05642, TanjilG_00738, TanjilG_00849, TanjilG_32892 -> Synthesis and degradation of ketone bodies
TanjilG_26978, TanjilG_16194, TanjilG_09866, TanjilG_09657, TanjilG_26787 -> multi-eIF complex, and eIF3B, RNA recognition motif
TanjilG_07416, TanjilG_26070, TanjilG_27794, TanjilG_08141, TanjilG_25334 -> MaoC-like dehydratase domain, and Beta oxidation of butanoyl-CoA to acetyl-CoA
TanjilG_13130, TanjilG_24322, TanjilG_15208, TanjilG_29139, TanjilG_11162, TanjilG_03256 -> Mixed, incl. Acyl-CoA dehydrogenase, conserved site, and methylcrotonoyl-CoA carboxylase activity
TanjilG_29186, TanjilG_00210, TanjilG_21140, TanjilG_07460, TanjilG_09248, TanjilG_12661, TanjilG_26125, TanjilG_32034, TanjilG_24588, TanjilG_09440 -> Biotin carboxylation domain, and Ribulose-bisphosphate carboxylase activity
TanjilG_29186, TanjilG_00210, TanjilG_12661, TanjilG_32034, TanjilG_09440 -> Biotin carboxylase activity, and Ribulose-bisphosphate carboxylase activity
TanjilG_21140, TanjilG_07460, TanjilG_09248, TanjilG_26125, TanjilG_24588 -> Biotin carboxylation domain, and Ribulose-bisphosphate carboxylase activity
TanjilG_11944, TanjilG_29193, TanjilG_07313, TanjilG_26588, TanjilG_10420, TanjilG_32935 -> Eukaryotic 43S preinitiation complex
TanjilG_23297, TanjilG_13862, TanjilG_23230, TanjilG_13105, TanjilG_21075, TanjilG_06277, TanjilG_03849, TanjilG_01855, TanjilG_19564, TanjilG_25746, TanjilG_06603, TanjilG_08230, TanjilG_05307, TanjilG_05305, TanjilG_12324, TanjilG_27582, TanjilG_27991, TanjilG_04112, TanjilG_04196, TanjilG_29078 -> Protein import into peroxisome matrix, and Peptidase S1, PA clan, chymotrypsin-like fold
TanjilG_23297, TanjilG_13862, TanjilG_23230, TanjilG_21075, TanjilG_06277, TanjilG_03849, TanjilG_01855, TanjilG_25746, TanjilG_06603, TanjilG_08230, TanjilG_12324, TanjilG_27582, TanjilG_27991, TanjilG_04112, TanjilG_29078 -> Protein import into peroxisome matrix, and Catalase active site
TanjilG_23297, TanjilG_13862, TanjilG_23230, TanjilG_06277, TanjilG_01855, TanjilG_25746, TanjilG_06603, TanjilG_27582, TanjilG_27991, TanjilG_29078 -> Protein import into peroxisome matrix
TanjilG_23230, TanjilG_25746, TanjilG_06603, TanjilG_27582, TanjilG_29078 -> Protein import into peroxisome matrix, docking
TanjilG_21075, TanjilG_03849, TanjilG_08230, TanjilG_12324, TanjilG_04112 -> Catalase active site, and Fatty acid alpha-oxidation
TanjilG_22674, TanjilG_23994, TanjilG_23900, TanjilG_05339, TanjilG_14639, TanjilG_00579, TanjilG_18304, TanjilG_14604, TanjilG_10341, TanjilG_28282, TanjilG_02867 -> Mixed, incl. Enoyl-(Acyl carrier protein) reductase, and 3-oxoacyl-[acyl-carrier-protein] reductase (NADPH) activity
TanjilG_23994, TanjilG_14639, TanjilG_18304, TanjilG_10341, TanjilG_02867 -> Mixed, incl. 3-oxoacyl-[acyl-carrier-protein] reductase (NADPH) activity, and Short chain dehydrogenase
TanjilG_17966, TanjilG_11238, TanjilG_03748, TanjilG_20252, TanjilG_11618, TanjilG_11239, TanjilG_16402, TanjilG_18684, TanjilG_14192, TanjilG_18590, TanjilG_18589, TanjilG_04791, TanjilG_17094, TanjilG_17095, TanjilG_17220, TanjilG_03183, TanjilG_03339, TanjilG_03323, TanjilG_26793, TanjilG_20340, TanjilG_18385 -> Mixed, incl. Wax biosynthesis, and Vitamin B5 (pantothenate) metabolism
TanjilG_17966, TanjilG_11238, TanjilG_03748, TanjilG_20252, TanjilG_11618, TanjilG_11239, TanjilG_16402, TanjilG_18684, TanjilG_14192, TanjilG_18590, TanjilG_18589, TanjilG_04791, TanjilG_17220, TanjilG_03339, TanjilG_20340, TanjilG_18385 -> Mixed, incl. Vitamin B5 (pantothenate) metabolism, and Phosphopantetheine attachment site
TanjilG_17966, TanjilG_11238, TanjilG_03748, TanjilG_20252, TanjilG_11618, TanjilG_11239, TanjilG_14192, TanjilG_18590, TanjilG_18589, TanjilG_03339, TanjilG_18385 -> Mixed, incl. Phosphopantetheine attachment site, and 4-phosphopantetheinyl transferase domain
